Organism: Pyrobaculum aerophilum str. IM2. Proteins placed by automatic annotation (unreviewed entries).

Other members. Genes: PAE2158 (Q8ZVR6)

Pathway: coenzyme F420 biosynthesis (cofactor biosynthesis) in Pyrobaculum aerophilum str. IM2.
